Organism: Trichophyton soudanense CBS 452.61. Proteins placed by automatic annotation (unreviewed entries).

Sub-pathway: L-glutamate from L-proline
Step 2 of 2: L-glutamate gamma-semialdehyde dehydrogenase (EC 1.2.1.88). Genes: H105_00785 (A0A022Y5E4), H105_00401 (A0A022Y721)
  L-glutamate 5-semialdehyde + NAD(+) + H2O = L-glutamate + NADH + 2 H(+) [RHEA:30235]

Pathway: L-proline degradation into L-glutamate (amino-acid degradation) in Trichophyton soudanense CBS 452.61.
